# RrC7704_p2 targets

Organism: Raphanus raphanistrum
Source: PlantRegMap
Method: promoter scan with the factor's binding motif, no further support

Genes with the motif in their promoter (522):
RrC1002_p3, RrC10069_p1, RrC10089_p1, RrC10122_p1, RrC10124_p1, RrC10185_p2, RrC1022_p4, RrC1030_p4, RrC1037_p5, RrC10436_p1, RrC1050_p9, RrC1052_p2, RrC1052_p4, RrC10581_p1, RrC10616_p1, RrC10710_p2, RrC10756_p1, RrC10757_p2, RrC10829_p1, RrC1083_p3, RrC10895_p1, RrC1096_p1, RrC1096_p2, RrC10975_p1, RrC10986_p1,
RrC10996_p2, RrC10997_p1, RrC110_p11, RrC1111_p4, RrC1111_p9, RrC11224_p1, RrC11227_p1, RrC11228_p1, RrC1124_p5, RrC1129_p4, RrC11355_p1, RrC113_p6, RrC113_p7, RrC1160_p2, RrC11628_p2, RrC1177_p1, RrC11792_p1, RrC11818_p1, RrC11932_p1, RrC11996_p1, RrC1203_p2, RrC12042_p1, RrC1206_p6, RrC1210_p4, RrC12126_p1,
RrC12154_p1, RrC1219_p2, RrC12231_p2, RrC12240_p1, RrC1229_p5, RrC12305_p1, RrC123_p10, RrC124_p6, RrC12505_p1, RrC12540_p1, RrC12540_p2, RrC12555_p1, RrC12555_p2, RrC1271_p4, RrC1273_p5, RrC127_p1, RrC1294_p4, RrC13032_p1, RrC13036_p1, RrC1305_p2, RrC1307_p4, RrC13132_p2, RrC13132_p3, RrC13156_p1, RrC1318_p1,
RrC13240_p1, RrC13266_p1, RrC13374_p1, RrC1337_p4, RrC1355_p5, RrC1356_p2, RrC13646_p1, RrC13673_p1, RrC13879_p2, RrC13900_p2, RrC1404_p1, RrC1415_p1, RrC141_p1, RrC14234_p1, RrC1425_p5, RrC14398_p1, RrC14460_p1, RrC14647_p1, RrC14652_p1, RrC14690_p1, RrC1484_p2, RrC1489_p1, RrC1489_p2, RrC14958_p1, RrC15123_p2,
RrC15240_p1, RrC15358_p1, RrC15374_p1, RrC1546_p1, RrC15493_p1, RrC15527_p1, RrC15624_p1, RrC1563_p4, RrC15818_p1, RrC1584_p5, RrC16195_p1, RrC1625_p3, RrC1627_p3, RrC16288_p1, RrC1637_p2, RrC16381_p1, RrC16623_p2, RrC16752_p1, RrC1687_p1, RrC16902_p1, RrC1693_p1, RrC16965_p1, RrC1696_p3, RrC17050_p1, RrC1712_p3,
RrC17169_p1, RrC17343_p1, RrC17346_p1, RrC17358_p1, RrC1752_p2, RrC1755_p6, RrC17582_p1, RrC1761_p1, RrC1779_p3, RrC17819_p1, RrC1783_p2, RrC17941_p1, RrC17999_p1, RrC1839_p3, RrC18462_p1, RrC1877_p5, RrC18799_p1, RrC1879_p3, RrC1903_p2, RrC19147_p1, RrC1919_p7, RrC1928_p1, RrC192_p2, RrC19300_p1, RrC1932_p3,
RrC194_p1, RrC1967_p4, RrC1975_p2, RrC1980_p2, RrC19842_p1, RrC1985_p2, RrC19947_p1, RrC19969_p1, RrC2002_p4, RrC2004_p2, RrC20080_p1, RrC2008_p6, RrC2011_p3, RrC2011_p4, RrC2017_p1, RrC2020_p1, RrC2031_p1, RrC2031_p2, RrC20483_p1, RrC20542_p1, RrC20549_p1, RrC2060_p3, RrC2060_p5, RrC20668_p1, RrC206_p10,
RrC2074_p2, RrC20793_p1, RrC2083_p5, RrC2086_p1, RrC2108_p6, RrC2108_p7, RrC211_p7, RrC2125_p1, RrC2125_p4, RrC2144_p1, RrC2144_p2, RrC2146_p3, RrC21557_p1, RrC21758_p1, RrC218_p2, RrC21_p1, RrC22009_p1, RrC22152_p1, RrC2239_p3, RrC2240_p1, RrC2247_p1, RrC22533_p1, RrC2260_p3, RrC2260_p4, RrC2271_p4,
RrC227_p3, RrC2285_p5, RrC22920_p1, RrC23113_p1, RrC2321_p1, RrC2344_p3, RrC23_p4, RrC24160_p1, RrC2432_p3, RrC2439_p4, RrC24757_p1, RrC2480_p5, RrC249_p5, RrC25025_p1, RrC2531_p1, RrC25434_p1, RrC2563_p1, RrC2585_p1, RrC259_p3, RrC2608_p4, RrC2625_p6, RrC2627_p3, RrC2629_p4, RrC2644_p2, RrC2666_p1,
RrC2697_p3, RrC26_p6, RrC26_p7, RrC270_p7, RrC270_p8, RrC27268_p1, RrC272_p2, RrC272_p3, RrC2732_p3, RrC2734_p3, RrC27408_p1, RrC27749_p1, RrC2784_p3, RrC2798_p1, RrC27_p6, RrC28199_p1, RrC281_p6, RrC2830_p3, RrC28318_p1, RrC28362_p1, RrC2848_p4, RrC2855_p2, RrC2867_p2, RrC286_p11, RrC2880_p1,
RrC288_p3, RrC288_p4, RrC28_p6, RrC2949_p2, RrC2951_p1, RrC29548_p1, RrC2963_p3, RrC2966_p2, RrC29774_p1, RrC299_p2, RrC3057_p6, RrC3074_p2, RrC307_p10, RrC3080_p2, RrC3121_p3, RrC3129_p2, RrC31425_p2, RrC3166_p4, RrC3181_p4, RrC31_p4, RrC320_p4, RrC3219_p2, RrC3234_p1, RrC3237_p1, RrC32562_p1,
RrC3258_p3, RrC32744_p1, RrC3281_p1, RrC3281_p3, RrC3310_p6, RrC33117_p1, RrC332_p1, RrC33637_p1, RrC33646_p1, RrC3386_p3, RrC3393_p1, RrC3444_p3, RrC3455_p1, RrC3467_p1, RrC3476_p1, RrC3488_p3, RrC34900_p1, RrC3508_p3, RrC3544_p1, RrC3545_p2, RrC3612_p4, RrC3617_p4, RrC3633_p1, RrC3666_p4, RrC36700_p1,
RrC36738_p1, RrC36750_p1, RrC367_p4, RrC367_p5, RrC3711_p3, RrC3711_p4, RrC3713_p1, RrC3737_p3, RrC3737_p5, RrC3754_p3, RrC37728_p1, RrC3775_p4, RrC3790_p1, RrC3821_p1, RrC3849_p1, RrC3851_p1, RrC385_p2, RrC3898_p2, RrC3933_p3, RrC393_p4, RrC394_p12, RrC39_p5, RrC40124_p1, RrC4039_p4, RrC4044_p2,
RrC410_p1, RrC4112_p1, RrC4119_p2, RrC4121_p3, RrC4137_p2, RrC4161_p1, RrC4183_p1, RrC4188_p3, RrC4195_p1, RrC4200_p3, RrC421_p10, RrC421_p3, RrC42655_p1, RrC4272_p2, RrC4303_p3, RrC4319_p3, RrC431_p5, RrC4323_p1, RrC4324_p2, RrC4326_p1, RrC434_p6, RrC44208_p1, RrC4464_p2, RrC449_p1, RrC4510_p1,
RrC4544_p1, RrC4571_p1, RrC460_p3, RrC4612_p3, RrC4675_p2, RrC4675_p3, RrC468_p2, RrC4757_p1, RrC47590_p1, RrC4763_p3, RrC4766_p1, RrC4770_p2, RrC478_p1, RrC480_p4, RrC481_p1, RrC4890_p2, RrC4908_p1, RrC4931_p4, RrC4999_p2, RrC503_p1, RrC514_p5, RrC5158_p2, RrC5160_p3, RrC5200_p1, RrC5251_p1,
RrC5270_p1, RrC5330_p1, RrC53761_p1, RrC5404_p1, RrC5409_p2, RrC5439_p1, RrC5442_p1, RrC5442_p2, RrC5475_p5, RrC548_p5, RrC54_p5, RrC553_p2, RrC5550_p1, RrC5576_p2, RrC561_p2, RrC5648_p1, RrC5662_p1, RrC5709_p3, RrC5727_p1, RrC5766_p1, RrC5818_p1, RrC582_p1, RrC5861_p4, RrC588_p5, RrC592_p1,
RrC603_p6, RrC604_p7, RrC605_p3, RrC6077_p1, RrC609_p1, RrC614_p4, RrC616_p4, RrC6204_p1, RrC6204_p2, RrC6213_p1, RrC6214_p1, RrC622_p5, RrC623_p2, RrC6243_p1, RrC6261_p1, RrC6261_p2, RrC6262_p1, RrC629_p6, RrC6326_p2, RrC6337_p2, RrC6380_p1, RrC6424_p1, RrC6431_p2, RrC6462_p3, RrC6468_p1,
RrC646_p5, RrC6473_p1, RrC6475_p3, RrC647_p3, RrC6563_p1, RrC659_p3, RrC65_p5, RrC6684_p1, RrC6702_p3, RrC6791_p1, RrC6823_p3, RrC6935_p1, RrC696_p3, RrC6985_p1, RrC699_p6, RrC701_p5, RrC7020_p2, RrC7051_p1, RrC7091_p1, RrC7120_p3, RrC7172_p3, RrC7185_p1, RrC7224_p2, RrC7268_p1, RrC7272_p2,
RrC7283_p3, RrC729_p2, RrC731_p5, RrC7437_p1, RrC745_p6, RrC7476_p3, RrC7541_p1, RrC7571_p1, RrC7601_p1, RrC7622_p3, RrC764_p7, RrC7728_p1, RrC7778_p3, RrC778_p7, RrC7794_p1, RrC7850_p1, RrC789_p8, RrC7955_p1, RrC795_p5, RrC795_p6, RrC7_p15, RrC7_p2, RrC8042_p2, RrC806_p1, RrC8083_p1,
RrC808_p4, RrC8145_p1, RrC8168_p3, RrC8235_p1, RrC8301_p1, RrC8322_p2, RrC8332_p1, RrC838_p4, RrC8452_p2, RrC849_p4, RrC849_p7, RrC8577_p2, RrC8637_p1, RrC8713_p1, RrC875_p8, RrC8763_p1, RrC8765_p1, RrC87_p10, RrC87_p9, RrC8805_p2, RrC8894_p1, RrC8918_p1, RrC894_p3, RrC8972_p1, RrC9011_p1,
RrC9051_p2, RrC906_p1, RrC9084_p2, RrC917_p3, RrC919_p4, RrC9233_p3, RrC9266_p1, RrC937_p10, RrC9384_p2, RrC9413_p1, RrC9552_p2, RrC9560_p1, RrC9569_p1, RrC959_p7, RrC9601_p3, RrC9608_p1, RrC965_p2, RrC9671_p1, RrC98_p13, RrC9902_p2, RrC996_p1, RrC9_p8
